One subsystem of EMBL GEMs Kribbella flavida DSM 17836, a genome-scale metabolic model of Kribbella flavida DSM 17836: 82 reactions and 2 genes.
The model file names no subsystems; reactions are grouped by the subsystem or pathway that their identifiers have in BiGG, VMH, KEGG or MetaCyc, so a group may be only a fragment of its pathway.

- 3 Hydroxyphenylacetic acid [extracellular space] <=> 3 Hydroxyphenylacetic acid [periplasm]. 3 hydroxyphenylacetic acid transport via diffusion extracellular to periplasm, encoded by WP_012919645.1.
- Acetoacetate [extracellular space] <=> Acetoacetate [periplasm]. Acetoacetate transport via diffusion (extracellular to periplasm), no gene assigned.
- O-Acetyl-L-serine [extracellular space] <=> O-Acetyl-L-serine [periplasm]. O-Acetyl-L-serine transport via diffusion (extracellular to periplasm), no gene assigned.
- Acetate [extracellular space] <=> Acetate [periplasm]. Acetate transport via diffusion (extracellular to periplasm), encoded by WP_012922518.1.
- AMP [extracellular space] <=> AMP [periplasm]. AMP transport via diffusion (extracellular to periplasm), no gene assigned.
- N-Acetyl-D-glucosamine(anhydrous)N-Acetylmuramic acid [extracellular space] <=> N-Acetyl-D-glucosamine(anhydrous)N-Acetylmuramic acid [periplasm]. GlcNAc-anhMurNAc transport via diffusion (extracellular to periplasm), no gene assigned.
- Arsenite [extracellular space] <=> Arsenite [periplasm]. Arsenite transport via diffusion (extracellular to periplasm), no gene assigned.
- Butanesulfonate [extracellular space] <=> Butanesulfonate [periplasm]. Butanesulfonate transport via diffusion (extracellular to periplasm), encoded by WP_012922518.1.
- Butyrate (n-C4:0) [extracellular space] <=> Butyrate (n-C4:0) [periplasm]. Butyrate transport via diffusion (extracellular to periplasm), encoded by WP_012922518.1.
- Calcium [extracellular space] <=> Calcium [periplasm]. Calcium (Ca+2) transport via diffusion (extracellular to periplasm) (EC 3.6.3.8), encoded by WP_012922518.1.
- Cadmium [extracellular space] <=> Cadmium [periplasm]. Cadmium (Cd+2) transport via diffusion (extracellular to periplasm), encoded by WP_012922518.1.
- Cellobiose [extracellular space] <=> Cellobiose [periplasm]. Cellobiose transport transport via diffusion extracellular to periplasm, encoded by WP_012919645.1.
- Cellobiose [periplasm] => Cellobiose [cytosol]. Cellobiose transport via permease, no gene assigned.
- Chloride [extracellular space] <=> Chloride [periplasm]. Chloride (Cl-1) transport via diffusion (extracellular to periplasm), encoded by WP_012922518.1.
- CMP [extracellular space] <=> CMP [periplasm]. CMP transport via diffusion (extracellular to periplasm), no gene assigned.
- CO2 [extracellular space] <=> CO2 [periplasm]. CO2 transport via diffusion (extracellular to periplasm), encoded by WP_012922518.1.
- Co2+ [extracellular space] <=> Co2+ [periplasm]. Cobalt (Co+2) transport via diffusion (extracellular to periplasm), encoded by WP_012922518.1.
- L-Carnitine [extracellular space] <=> L-Carnitine [periplasm]. L-carnitine transport via diffusion (extracellular to periplasm), no gene assigned.
- Cu2+ [extracellular space] <=> Cu2+ [periplasm]. Copper (Cu+2) transport via diffusion (extracellular to periplasm), encoded by WP_012922518.1.
- Cu+ [extracellular space] <=> Cu+ [periplasm]. Copper (Cu+1) transport via diffusion (extracellular to periplasm), encoded by WP_012922518.1.
- Cytidine [extracellular space] <=> Cytidine [periplasm]. Cytidine transport via diffusion (extracellular to periplasm), no gene assigned.
- D-Alanine [extracellular space] <=> D-Alanine [periplasm]. D-Alanine transport via diffusion (extracellular to periplasm), no gene assigned.
- DAMP [extracellular space] <=> DAMP [periplasm]. DAMP transport via diffusion (extracellular to periplasm), no gene assigned.
- D Arabinose [extracellular space] <=> D Arabinose [periplasm]. D-arabinose transport via diffusion (extracellular to periplasm), encoded by WP_012919645.1.
- Decanoate (n-C10:0) [extracellular space] <=> Decanoate (n-C10:0) [periplasm]. Decanoate transport via diffusion (extracellular to periplasm), no gene assigned.
- DCMP [extracellular space] <=> DCMP [periplasm]. DCMP transport via diffusion (extracellular to periplasm), no gene assigned.
- DGMP [extracellular space] <=> DGMP [periplasm]. DGMP transport via diffusion (extracellular to periplasm), no gene assigned.
- Deoxyguanosine [extracellular space] <=> Deoxyguanosine [periplasm]. Deoxyguanosine transport via diffusion (extracellular to periplasm), no gene assigned.
- DTMP [extracellular space] <=> DTMP [periplasm]. DTMP transport via diffusion (extracellular to periplasm), no gene assigned.
- Ethanesulfonate [extracellular space] <=> Ethanesulfonate [periplasm]. Ethanesulfonate transport via diffusion (extracellular to periplasm), encoded by WP_012922518.1.
- Ethanol [extracellular space] <=> Ethanol [periplasm]. Ethanol transport via diffusion (extracellular to periplasm), encoded by WP_012922518.1.
- Fe2+ [extracellular space] <=> Fe2+ [periplasm]. Iron (II) transport via diffusion (extracellular to periplasm), encoded by WP_012922518.1.
- Fe3+ [extracellular space] <=> Fe3+ [periplasm]. Iron (III) transport via diffusion (extracellular to periplasm), encoded by WP_012922518.1.
- Formate [extracellular space] <=> Formate [periplasm]. Formate transport via diffusion (extracellular to periplasm), encoded by WP_012922518.1.
- Sn-Glycero-3-phosphoethanolamine [extracellular space] <=> Sn-Glycero-3-phosphoethanolamine [periplasm]. Glycero-3-phosphoethanolamine transport via diffusion (extracellular to periplasm), no gene assigned.
- D-Galacturonate [extracellular space] <=> D-Galacturonate [periplasm]. D-galacturonate transport via diffusion (extracellular to periplasm), encoded by WP_012922518.1.
- D-Glucuronate [extracellular space] <=> D-Glucuronate [periplasm]. D-glucuronat transport via diffusion (extracellular to periplasm), encoded by WP_012922518.1.
- L-Glutamate [extracellular space] <=> L-Glutamate [periplasm]. L-glutamate transport via diffusion (extracellular to periplasm), no gene assigned.
- Glycine betaine [extracellular space] <=> Glycine betaine [periplasm]. Glycine betaine transport via diffusion (extracellular to periplasm), no gene assigned.
- Glycerol [extracellular space] <=> Glycerol [periplasm]. Glycerol transport via diffusion (extracellular to periplasm), encoded by WP_012922518.1.
- GMP [extracellular space] <=> GMP [periplasm]. GMP transport via diffusion (extracellular to periplasm), no gene assigned.
- Guanosine [extracellular space] <=> Guanosine [periplasm]. Guanosine transport via diffusion (extracellular to periplasm), no gene assigned.
- H2O [extracellular space] <=> H2O [periplasm]. H2O transport via diffusion (extracellular to periplasm), encoded by WP_012922518.1 (can also be spontaneous).
- H2 [extracellular space] <=> H2 [periplasm]. Hydrogen transport via diffusion (extracellular to periplasm), encoded by WP_012922518.1.
- L-Histidine [extracellular space] <=> L-Histidine [periplasm]. L-histidine transport via diffusion (extracellular to periplasm), no gene assigned.
- H+ [extracellular space] <=> H+ [periplasm]. Proton transport via diffusion (extracellular to periplasm), encoded by WP_012922518.1.
- Hypoxanthine [extracellular space] <=> Hypoxanthine [periplasm]. Hypoxanthine transport via diffusion (extracellular to periplasm), encoded by WP_012922518.1.
- L-Isoleucine [extracellular space] <=> L-Isoleucine [periplasm]. L-isoleucine transport via diffusion (extracellular to periplasm), encoded by WP_012922518.1.
- IMP [extracellular space] <=> IMP [periplasm]. IMP transport via diffusion (extracellular to periplasm), no gene assigned.
- Myo-Inositol [extracellular space] <=> Myo-Inositol [periplasm]. Inositol transport via diffusion (extracellular to periplasm), no gene assigned.
- Isethionic acid [extracellular space] <=> Isethionic acid [periplasm]. Isethionate transport via diffusion (extracellular to periplasm), encoded by WP_012922518.1.
- Potassium [extracellular space] <=> Potassium [periplasm]. Potassium transport via diffusion (extracellular to periplasm), encoded by WP_012922518.1.
- L-Leucine [extracellular space] <=> L-Leucine [periplasm]. L-leucine transport via diffusion (extracellular to periplasm), encoded by WP_012922518.1.
- L-Lysine [extracellular space] <=> L-Lysine [periplasm]. L-lysine transport via diffusion (extracellular to periplasm), encoded by WP_012922518.1.
- Methanol [extracellular space] <=> Methanol [periplasm]. Methanol transport via diffusion (extracellular to periplasm), encoded by WP_012922518.1.
- Magnesium [extracellular space] <=> Magnesium [periplasm]. Magnesium (Mg+2) transport via diffusion (extracellular to periplasm), encoded by WP_012922518.1.
- Mn2+ [extracellular space] <=> Mn2+ [periplasm]. Manganese (Mn+2) transport via diffusion (extracellular to periplasm), encoded by WP_012922518.1.
- Molybdate [extracellular space] <=> Molybdate [periplasm]. Molybdate transport via diffusion (extracellular to periplasm), encoded by WP_012922518.1.
- Methanesulfonate [extracellular space] <=> Methanesulfonate [periplasm]. Methanesulfonate transport via diffusion (extracellular to periplasm), encoded by WP_012922518.1.
- Sodium [extracellular space] <=> Sodium [periplasm]. Sodium transport via diffusion (extracellular to periplasm), encoded by WP_012922518.1.
- Ammonium [extracellular space] <=> Ammonium [periplasm]. Ammonia transport via diffusion (extracellular to periplasm), encoded by WP_012922518.1 (can also be spontaneous).
- Nickel [extracellular space] <=> Nickel [periplasm]. Nickel transport via diffusion (extracellular to periplasm), encoded by WP_012922518.1.
- Nitrite [extracellular space] <=> Nitrite [periplasm]. Nitrite transport via diffusion (extracellular to periplasm), encoded by WP_012922518.1.
- Nitrate [extracellular space] <=> Nitrate [periplasm]. Nitrate transport via diffusion (extracellular to periplasm), encoded by WP_012922518.1.
- Octanoate (n-C8:0) [extracellular space] <=> Octanoate (n-C8:0) [periplasm]. Octanoate transport via diffusion (extracellular to periplasm), no gene assigned.
- Phosphate [extracellular space] <=> Phosphate [periplasm]. Phosphate transport via diffusion (extracellular to periplasm), encoded by WP_012922518.1.
- Propionate (n-C3:0) [extracellular space] <=> Propionate (n-C3:0) [periplasm]. Propionate transport via diffusion, encoded by WP_012922518.1.
- L-Prolinylglycine [extracellular space] <=> L-Prolinylglycine [periplasm]. L-Prolinylglycine transport via diffusion (extracellular to periplasm), no gene assigned.
- Pyruvate [extracellular space] <=> Pyruvate [periplasm]. Pyruvate transport via diffusion (extracellular to periplasm), encoded by WP_012922518.1.
- D-Ribose [extracellular space] <=> D-Ribose [periplasm]. Ribose transport via diffusion (extracellular to periplasm), no gene assigned.
- Salicin [extracellular space] <=> Salicin [periplasm]. Salicin transport transport via diffusion extracellular to periplasm, encoded by WP_012919645.1.
- Shikimate [extracellular space] <=> Shikimate [periplasm]. Shikimate transport via diffusion (extracellular to periplasm), no gene assigned.
- Sulfate [extracellular space] <=> Sulfate [periplasm]. Sulfate transport via diffusion (extracellular to periplasm), encoded by WP_012922518.1.
- Sulfoacetate [extracellular space] <=> Sulfoacetate [periplasm]. Sulfoaceate transport via diffusion (extracellular to periplasm), encoded by WP_012922518.1.
- D-tartrate [extracellular space] <=> D-tartrate [periplasm]. D-tartrate transport via diffusion (extracellular to periplasm), no gene assigned.
- Taurine [extracellular space] <=> Taurine [periplasm]. Taurine transport via diffusion (extracellular to periplasm), encoded by WP_012922518.1.
- L-Threonine [extracellular space] <=> L-Threonine [periplasm]. L-threonine transport via diffusion (extracellular to periplasm), no gene assigned.
- UMP [extracellular space] <=> UMP [periplasm]. UMP transport via diffusion (extracellular to periplasm), no gene assigned.
- L-Valine [extracellular space] <=> L-Valine [periplasm]. L-valine transport via diffusion (extracellular to periplasm), encoded by WP_012922518.1.
- Xanthosine 5'-phosphate [extracellular space] <=> Xanthosine 5'-phosphate [periplasm]. XMP transport via diffusion (extracellular to periplasm), no gene assigned.
- Xanthosine [extracellular space] <=> Xanthosine [periplasm]. Xanthosine transport via diffusion (extracellular to periplasm), no gene assigned.
- Zinc [extracellular space] <=> Zinc [periplasm]. Zinc (Zn+2) transport via diffusion (extracellular to periplasm), encoded by WP_012922518.1.

Subsystem: Transport, Outer Membrane Porin